Organism: Mucor plumbeus. Proteins placed by automatic annotation (unreviewed entries).

Sub-pathway: glutathione from L-cysteine and L-glutamate
Step 1 of 2: glutamate--cysteine ligase (EC 6.3.2.2). Genes: INT46_005394 (A0A8H7QMD8)
  L-cysteine + L-glutamate + ATP = gamma-L-glutamyl-L-cysteine + ADP + phosphate + H(+) [RHEA:13285]
Step 2 of 2: glutathione synthase (EC 6.3.2.3). Genes: INT46_004254 (A0A8H7UU56)
  gamma-L-glutamyl-L-cysteine + glycine + ATP = glutathione + ADP + phosphate + H(+) [RHEA:13557]

Not placed at a step:
Other members. Genes: INT46_010723 (A0A8H7RLJ1)

Pathway: glutathione biosynthesis (sulfur metabolism) in Mucor plumbeus.
